L-lysine degradation via saccharopine pathway in Yersinia ruckeri

Class: Amino-acid degradation. Proteins placed by automatic annotation (unreviewed entries).

Sub-pathway: glutaryl-CoA from L-lysine
Step 6 of 6: dihydrolipoyllysine-residue succinyltransferase (EC 2.3.1.61). Genes: sucB (NCTC10476_00955, A0A0A8VBI6)
  N(6)-[(R)-dihydrolipoyl]-L-lysyl-[protein] + succinyl-CoA = N(6)-[(R)-S(8)-succinyldihydrolipoyl]-L-lysyl-[protein] + CoA [RHEA:15213]
